A KEGG organism pathway
Organism: Leuconostoc lactis (Prokaryotes > Bacteria > Bacilli > Leuconostoc)
Projected from a reference pathway through KEGG orthologs, so not all of it need apply to this organism.

Reaction sequence 1
1. Pyruvate + Thiamin diphosphate => 2-(alpha-Hydroxyethyl)thiamine diphosphate. Pyruvate + Thiamin diphosphate <=> 2-(alpha-Hydroxyethyl)thiamine diphosphate + CO2 (R00014, EC 1.2.4.1). Catalysed by pyruvate dehydrogenase E1 component subunit alpha: BCR17_02015; pyruvate dehydrogenase E1 component subunit beta: BCR17_02010.
2. 2-(alpha-Hydroxyethyl)thiamine diphosphate + Enzyme N6-(lipoyl)lysine <=> [Dihydrolipoyllysine-residue acetyltransferase] S-acetyldihydrolipoyllysine + Thiamin diphosphate (R03270, EC 1.2.4.1). Catalysed by pyruvate dehydrogenase E1 component subunit alpha: BCR17_02015; pyruvate dehydrogenase E1 component subunit beta: BCR17_02010.
3. [Dihydrolipoyllysine-residue acetyltransferase] S-acetyldihydrolipoyllysine <=> Acetyl-CoA + Enzyme N6-(dihydrolipoyl)lysine. Acetyl-CoA + Enzyme N6-(dihydrolipoyl)lysine <=> CoA + [Dihydrolipoyllysine-residue acetyltransferase] S-acetyldihydrolipoyllysine (R02569, EC 2.3.1.12). Catalysed by pyruvate dehydrogenase E2 component (dihydrolipoyllysine-residue acetyltransferase): BCR17_02005.
  Alternative to steps 1-3: Pyruvate => Acetyl-CoA. Pyruvate + CoA + NAD+ <=> Acetyl-CoA + CO2 + NADH + H+ (R00209, EC 1.2.1.104). Catalysed by pyruvate dehydrogenase E1 component subunit alpha: BCR17_02015; pyruvate dehydrogenase E1 component subunit beta: BCR17_02010; dihydrolipoyl dehydrogenase: BCR17_02000; pyruvate dehydrogenase E2 component (dihydrolipoyllysine-residue acetyltransferase): BCR17_02005.
4. Enzyme N6-(dihydrolipoyl)lysine <=> Enzyme N6-(lipoyl)lysine. Enzyme N6-(dihydrolipoyl)lysine + NAD+ <=> Enzyme N6-(lipoyl)lysine + NADH + H+ (R07618, EC 1.8.1.4). Catalysed by dihydrolipoyl dehydrogenase: BCR17_02000.

Reaction sequence 2
1. Acetyl-CoA <=> Acetyl phosphate. Acetyl-CoA + Orthophosphate <=> CoA + Acetyl phosphate (R00230, EC 2.3.1.8). Catalysed by phosphate acetyltransferase: BCR17_01375.
2. Acetyl phosphate <=> Acetate. ATP + Acetate <=> ADP + Acetyl phosphate (R00315, EC 2.7.2.1). Catalysed by acetate kinase: BCR17_00450, BCR17_02765.

Further reactions
  Phosphoenolpyruvate => Oxaloacetate. Orthophosphate + Oxaloacetate <=> H2O + Phosphoenolpyruvate + CO2 (R00345, EC 4.1.1.31). Catalysed by phosphoenolpyruvate carboxylase: BCR17_05715.
  Phosphoenolpyruvate => Pyruvate. ATP + Pyruvate <=> ADP + Phosphoenolpyruvate (R00200, EC 2.7.1.40). Catalysed by pyruvate kinase: BCR17_00545.
  Pyruvate => Acetyl phosphate. Pyruvate + Orthophosphate + Oxygen <=> Acetyl phosphate + Hydrogen peroxide + CO2 (R00207, EC 1.2.3.3). Catalysed by pyruvate oxidase: BCR17_00400.
  Acetyl phosphate => Acetate. Acetyl phosphate + H2O <=> Acetate + Orthophosphate (R00317, EC 3.6.1.7). Catalysed by acylphosphatase: BCR17_02145.
  Acetyl-CoA => Malonyl-CoA. ATP + Acetyl-CoA + HCO3- <=> ADP + Orthophosphate + Malonyl-CoA (R00742, EC 6.4.1.2). Catalysed by acetyl-CoA carboxylase, biotin carboxylase subunit: BCR17_02585; acetyl-CoA carboxylase carboxyl transferase subunit alpha: BCR17_02575; acetyl-CoA carboxylase carboxyl transferase subunit beta: BCR17_02580; acetyl-CoA carboxylase biotin carboxyl carrier protein: BCR17_02595.
  Pyruvate <=> (R)-Lactate. (R)-Lactate + Quinone <=> Pyruvate + Hydroquinone (R11591, EC 1.1.5.12). Catalysed by D-lactate dehydrogenase (quinone): BCR17_07245.
  (R)-Lactate <=> Pyruvate. (R)-Lactate + NAD+ <=> Pyruvate + NADH + H+ (R00704, EC 1.1.1.28). Catalysed by D-lactate dehydrogenase (quinone): BCR17_07245; D-lactate dehydrogenase: BCR17_00120, BCR17_02215, BCR17_03055, BCR17_03870.
  Phosphoenolpyruvate => Pyruvate. Nucleoside triphosphate + Pyruvate <=> NDP + Phosphoenolpyruvate (R02320, EC 2.7.1.40). Catalysed by pyruvate kinase: BCR17_00545.
  (S)-Malate => (S)-Lactate. (S)-Malate <=> (S)-Lactate + CO2 (R11074, EC 4.1.1.101). Catalysed by malolactic enzyme: BCR17_00270.
  (S)-Lactate <=> Pyruvate. (S)-Lactate + NAD+ <=> Pyruvate + NADH + H+ (R00703, EC 1.1.1.27). Catalysed by L-lactate dehydrogenase: BCR17_04360.
  Acetaldehyde <=> Acetyl-CoA. Acetaldehyde + CoA + NAD+ <=> Acetyl-CoA + NADH + H+ (R00228, EC 1.2.1.10). Catalysed by acetaldehyde dehydrogenase / alcohol dehydrogenase: BCR17_03605.
  Ethanol <=> Acetaldehyde. Ethanol + NAD+ <=> Acetaldehyde + NADH + H+ (R00754, EC 1.1.1.1). Catalysed by acetaldehyde dehydrogenase / alcohol dehydrogenase: BCR17_03605; alcohol dehydrogenase, propanol-preferring: BCR17_03390.
  Methylglyoxal <=> (S)-Lactaldehyde. (S)-Lactaldehyde + NADP+ <=> Methylglyoxal + NADPH + H+ (R02260, EC 1.1.1.283). Catalysed by methylglyoxal/glyoxal reductase: BCR17_03810.
  (R)-S-Lactoylglutathione <=> Methylglyoxal. (R)-S-Lactoylglutathione <=> Glutathione + Methylglyoxal (R02530, EC 4.4.1.5). Catalysed by lactoylglutathione lyase: BCR17_00165, BCR17_05245.

This pathway is Pyruvate metabolism - Leuconostoc lactis.
KEGG pathway llf00620
Class: Metabolism > Carbohydrate metabolism

Modules complete in this genome
  Phosphate acetyltransferase-acetate kinase pathway, acetyl-CoA => acetate (M00579)
  Pyruvate oxidation, pyruvate => acetyl-CoA (M00307)
